One subsystem of Path2Models BMID000000140940, a genome-scale metabolic model of Carsonella ruddii (strain PV): 10 reactions and 8 genes.
The model assigns no subsystems; reactions are grouped by the KEGG pathway of their KEGG reaction, so a group may be only a fragment of its pathway. Arrows are two-way because the pipeline did not curate directions.

1. ATP:L-aspartate 4-phosphotransferase, EC 2.7.2.4
   ATP + L-aspartate(1-) <=> 4-phosphonato-L-aspartic acid(2-) + ADP  (intracellular)
   Genes: CRP_108 or MetaCyc_GBZ4_132_MONOMER
   KEGG R00480

2. L-Aspartate-4-semialdehyde:NADP+ oxidoreductase (phosphorylating), EC 1.2.1.11
   H(+) + 4-phosphonato-L-aspartic acid(2-) + NADPH <=> L-aspartate 4-semialdehyde + NADP(+) + phosphate  (intracellular)
   Genes: CRP_083 or MetaCyc_GBZ4_100_MONOMER
   KEGG R02291

3. L-Homoserine:NAD+ oxidoreductase, EC 1.1.1.3
   H(+) + NADH(2-) + L-aspartate 4-semialdehyde <=> L-homoserine zwitterion + NAD(+)  (intracellular)
   Genes: CRP_121
   KEGG R01773

4. L-homoserine:NADP+ oxidoreductase, EC 1.1.1.3
   H(+) + L-aspartate 4-semialdehyde + NADPH <=> L-homoserine zwitterion + NADP(+)  (intracellular)
   Genes: CRP_121 or MetaCyc_GBZ4_148_MONOMER
   KEGG R01775

5. 5-Methyltetrahydropteroyltri-L-glutamate:L-homocysteine S-methyltransferase, EC 2.1.1.14
   homocysteine zwitterion + 5-methyltetrahydropteroyltri-L-glutamate(4-) <=> tetrahydropteroyltri-L-glutamate(4-) + L-methionine zwitterion  (intracellular)
   Genes: CRP_025 or MetaCyc_GBZ4_26_MONOMER
   KEGG R04405

6. S-Adenosyl-L-methionine:L-homocysteine S-methyltransferase, EC 2.1.1.-, 2.1.1.10
   H(+) + S-adenosyl-L-homocysteine + L-methionine zwitterion <=> homocysteine zwitterion + S-adenosyl-L-methionine  (intracellular)
   Genes: CRP_025
   KEGG R00650

7. 5-Methyltetrahydrofolate:L-homocysteine S-methyltransferase, EC 2.1.1.13, 2.1.1.14
   L-methionine zwitterion + (6S)-5,6,7,8-tetrahydrofolate <=> homocysteine zwitterion + 5-methyltetrahydrofolate(2-)  (intracellular)
   Genes: CRP_025
   KEGG R00946

8. Trimethylaminoacetate:L-homosysteine S-methyltransferase, EC 2.1.1.5
   homocysteine zwitterion + betaine <=> N,N-dimethylglycine zwitterion + L-methionine zwitterion  (intracellular)
   Genes: CRP_025
   KEGG R02821

9. S-(5-deoxy-D-ribos-5-yl)-L-homocysteine homocysteine-lyase [(4S)-4,5-dihydroxypentan-2,3-dione-forming], EC 4.4.1.21
   homocysteine zwitterion + (S)-4,5-dihydroxypentane-2,3-dione <=> S-(5-deoxy-D-ribos-5-yl)-L-homocysteine zwitterion  (intracellular)
   KEGG R01291

10. S-Adenosyl-L-homocysteine homocysteinylribohydrolase, EC 3.2.2.9
   adenine + S-(5-deoxy-D-ribos-5-yl)-L-homocysteine zwitterion <=> S-adenosyl-L-homocysteine + H2O  (intracellular)
   KEGG R00194

Subsystem: Cysteine and methionine metabolism